Organism: Ruthenibacterium lactatiformans, genome GCF_900683755.1 (Clostridia); 4 of 7 orthologous groups of one pathway present.

- NrdD, Anaerobic ribonucleoside-triphosphate reductase (COG1328; EC 1.1.98.6): E4L75_RS03980 (WP_134107500.1, 838 aa), E4L75_RS06250 (WP_134107799.1, 840 aa), E4L75_RS19150 (WP_134109722.1, 759 aa)
  a ribonucleoside 5'-triphosphate + formate + H(+) = a 2'-deoxyribonucleoside 5'-triphosphate + CO2 + H2O
- Dut, dUTP pyrophosphatase (dUTPase) (COG0756; EC 3.6.1.23): E4L75_RS18525 (WP_009321920.1, 147 aa)
  dUTP + H2O = dUMP + diphosphate + H(+)
- ThyX, Thymidylate synthase, FAD-dependent (COG1351; EC 2.1.1.148): E4L75_RS11360 (WP_009325779.1, 258 aa)
  dUMP + (6R)-5,10-methylene-5,6,7,8-tetrahydrofolate + NADPH + H(+) = dTMP + (6S)-5,6,7,8-tetrahydrofolate + NADP(+)
- Tmk, Thymidylate kinase (COG0125; EC 2.7.4.9): E4L75_RS11355 (WP_134108543.1, 220 aa)
  dTMP + ATP = dTDP + ADP
Not found in this genome: Dcd (COG0717), Dut2 (COG4508), ThyA (COG0207)

Pathway or system: Thymidylate biosynthesis.
